One subsystem of EMBL GEMs Acinetobacter populi PBJ7, a genome-scale metabolic model of Acinetobacter populi PBJ7: 82 reactions and 60 genes.
The model file names no subsystems; reactions are grouped by the subsystem or pathway that their identifiers have in BiGG, VMH, KEGG or MetaCyc, so a group may be only a fragment of its pathway.

reaction | equation | compartment | EC | gene rule | PMID
Adenylate kinase | AMP + ATP ⇌ 2 ADP | cytosol | 2.7.4.3 | WP_087621600.1 | -
Adentylate kinase (GTP) | AMP + GTP ⇌ ADP + GDP | cytosol | 2.7.4.4 | WP_087621600.1 | -
ADPribose diphosphatase | ADPribose + H2O → AMP + 2 H+ + Alpha-D-Ribose 5-phosphate | cytosol | 3.6.1.13 | WP_087619069.1 or WP_087620335.1 | -
Ap4A synthetase | 2 ATP + H+ → P1,P4-Bis(5'-adenosyl) tetraphosphate + Diphosphate | cytosol | 2.7.7 | WP_087619847.1 | -
Ap4A hydrolase | P1,P4-Bis(5'-adenosyl) tetraphosphate + H2O → 2 ADP + 2 H+ | cytosol | 3.6.1.41 | WP_087620018.1 or WP_087621631.1 | -
ATP amine hydrolysis (spontaneous) | ATP + H+ + H2O → ITP + Ammonium | cytosol | 3.5.4.18 | none (spontaneous) | -
Adentylate kinase (ITP) | AMP + ITP ⇌ ADP + IDP | cytosol | - | WP_087621600.1 | -
Nucleoside-triphosphatase (ITP) | H2O + ITP → H+ + IDP + Phosphate | cytosol | 3.6.1.5 | WP_087619143.1 | -
Nucleoside triphosphate pyrophosphorylase (itp) | H2O + ITP → H+ + IMP + Diphosphate | cytosol | 3.6.1.8 | WP_087619255.1 or WP_087621886.1 | -
5'-nucleotidase (IMP) | H2O + IMP → Inosine + Phosphate | cytosol | 3.1.3.5 | WP_087620784.1 | -
Purine-nucleoside phosphorylase (Inosine) | Inosine + Phosphate ⇌ Hypoxanthine + Alpha-D-Ribose 1-phosphate | cytosol | 2.4.2.15 | - | -
Hypoxanthine phosphoribosyltransferase (Hypoxanthine) | Hypoxanthine + 5-Phospho-alpha-D-ribose 1-diphosphate → IMP + Diphosphate | cytosol | 2.4.2.8 | WP_087621345.1 | -
Purine-nucleoside phosphorylase (Deoxyinosine) | Deoxyinosine + Phosphate ⇌ 2-Deoxy-D-ribose 1-phosphate + Hypoxanthine | cytosol | 2.4.2.4 | - | -
Purine-nucleoside phosphorylase (Deoxyadenosine) | Deoxyadenosine + Phosphate ⇌ 2-Deoxy-D-ribose 1-phosphate + Adenine | cytosol | 2.4.2.1 | - | -
Purine-nucleoside phosphorylase (Guanosine) | Guanosine + Phosphate ⇌ Guanine + Alpha-D-Ribose 1-phosphate | cytosol | 2.4.2.15 | - | -
Guanine deaminase | Guanine + H+ + H2O → Ammonium + Xanthine | cytosol | 3.5.4.3 | WP_087618732.1 or WP_087619713.1 or WP_087621344.1 | -
Xanthine dehydrogenase | H2O + NAD+ + Xanthine → H+ + NADH + Urate | cytosol | 1.17.1.4 | WP_087618734.1 | -
Xanthine phosphoribosyltransferase | 5-Phospho-alpha-D-ribose 1-diphosphate + Xanthine → Diphosphate + Xanthosine 5'-phosphate | cytosol | 2.4.2.8 | WP_087620870.1 | -
5'-nucleotidase (XMP) | H2O + Xanthosine 5'-phosphate → Phosphate + Xanthosine | cytosol | 3.1.3.5 | WP_087618968.1 or WP_087620784.1 | -
Guanine phosphoribosyltransferase | Guanine + 5-Phospho-alpha-D-ribose 1-diphosphate → GMP + Diphosphate | cytosol | 2.4.2.8 | WP_087621345.1 | -
Guanylate kinase (GMP:ATP) | ATP + GMP ⇌ ADP + GDP | cytosol | 2.7.4.8 | WP_087620914.1 | -
5'-nucleotidase (GMP) | GMP + H2O → Guanosine + Phosphate | cytosol | 3.1.3.5 | WP_087618968.1 or WP_087620784.1 | -
Cytosine deaminase | Cytosine + H+ + H2O → Ammonium + Uracil | cytosol | 3.5.4.1 | WP_087620042.1 or WP_087620957.1 | -
Pyrimidine oxygenase | H+ + NADH + O2 + Uracil → NAD+ + Ureidoacrylate peracid | cytosol | - | (WP_087619666.1 and WP_087619669.1) or (WP_087619666.1 and WP_087621177.1) | -
Peroxyureidoacrylate hydrolase | H2O + Ureidoacrylate peracid → Carbamate + H+ + Peroxyaminoacrylate | cytosol | 3.5.1.110 | WP_087619668.1 | -
Carbamate deaminase | Carbamate + 2 H+ → CO2 + Ammonium | cytosol | 4.2.1.104 | none (spontaneous) | -
Peroxyaminoacrylate reductase | NADH + Peroxyaminoacrylate → 3-Aminoacrylate + H2O + NAD+ | cytosol | - | WP_087619667.1 | -
3-aminoacrylate hydrolase | 3-Aminoacrylate + H+ + H2O → Malonate semialdehyde + Ammonium | cytosol | 3.5.1.- | WP_087619671.1 | -
Malonic semialdehyde reductase | H+ + Malonate semialdehyde + NADPH → 3-Hydroxypropanoate + NADP+ | cytosol | 1.1.1.298 | WP_087619670.1 | -
Uracil phosphoribosyltransferase | 5-Phospho-alpha-D-ribose 1-diphosphate + Uracil → Diphosphate + UMP | cytosol | 2.4.2.9 | WP_087621644.1 | -
5'-nucleotidase (UMP) | H2O + UMP → Phosphate + Uridine | cytosol | 3.1.3.5 | WP_087618968.1 or WP_087620784.1 or WP_087621526.1 | -
UMP kinase | ATP + UMP ⇌ ADP + UDP | cytosol | 2.7.4.4 | WP_087620040.1 or WP_087621578.1 | -
Cytidylate kinase (CMP) | ATP + CMP ⇌ ADP + CDP | cytosol | 2.7.4.25 | WP_087620040.1 | -
Nucleoside-diphosphate kinase (ATP:CDP) | ATP + CDP ⇌ ADP + CTP | cytosol | 2.7.4.6 | WP_087619424.1 or WP_087621600.1 | -
Nucleoside-triphosphatase (CTP) | CTP + H2O → CDP + H+ + Phosphate | cytosol | 3.6.1.5 | WP_087619143.1 | -
Ribonucleoside-diphosphate reductase (CDP) | CDP + Reduced thioredoxin → DCDP + H2O + Oxidized thioredoxin | cytosol | 1.17.4.1 | WP_087618989.1 or WP_087621842.1 or (WP_087621695.1 and WP_087621696.1) | -
Cytidylate kinase (dCMP) | ATP + DCMP ⇌ ADP + DCDP | cytosol | 2.7.4.25 | WP_087620040.1 | -
Nucleoside-diphosphate kinase (ATP:dCDP) | ATP + DCDP ⇌ ADP + DCTP | cytosol | 2.7.4.6 | WP_087619424.1 or WP_087621600.1 | -
DCTP deaminase | DCTP + H+ + H2O → DUTP + Ammonium | cytosol | 3.5.4.13 | WP_087619048.1 | -
DUTP diphosphatase | DUTP + H2O → DUMP + H+ + Diphosphate | cytosol | 3.6.1.23 | WP_087620263.1 or WP_087620808.1 or WP_087621886.1 | -
5'-nucleotidase (dUMP) | DUMP + H2O → Deoxyuridine + Phosphate | cytosol | 3.1.3.89 | WP_087618968.1 or WP_087620784.1 or WP_087621526.1 | -
Deoxyuridine kinase (ATP:Deoxyuridine) | ATP + Deoxyuridine → ADP + DUMP + H+ | cytosol | 2.7.1.21 | - | -
Thymidylate synthase | DUMP + 5,10-Methylenetetrahydrofolate → 7,8-Dihydrofolate + DTMP | cytosol | 2.1.1.45 | WP_087619264.1 or WP_087620487.1 | -
DTMP kinase | ATP + DTMP ⇌ ADP + DTDP | cytosol | 2.7.4.9 | WP_087620243.1 | -
Nucleoside-diphosphate kinase (ATP:dTDP) | ATP + DTDP ⇌ ADP + DTTP | cytosol | 2.7.4.6 | WP_087619424.1 or WP_087621600.1 | -
Nucleoside triphosphate pyrophosphorylase (dttp) | DTTP + H2O → DTMP + H+ + Diphosphate | cytosol | 3.6.1.19 | WP_087620808.1 or WP_087621886.1 | -
5'-nucleotidase (dTMP) | DTMP + H2O → Phosphate + Thymidine | cytosol | 3.1.3.89 | WP_087618968.1 or WP_087620784.1 or WP_087621526.1 | -
Thymidine kinase (ATP:thymidine) | ATP + Thymidine → ADP + DTMP + H+ | cytosol | 2.7.1.21 | - | -
Uridylate kinase (dUMP) | ATP + DUMP ⇌ ADP + DUDP | cytosol | 2.7.4.9 | WP_087620243.1 | -
Nucleoside-diphosphate kinase (ATP:dUDP) | ATP + DUDP ⇌ ADP + DUTP | cytosol | 2.7.4.6 | WP_087619424.1 or WP_087621600.1 | -
Nucleoside triphosphate pyrophosphorylase (dctp) | DCTP + H2O → DCMP + H+ + Diphosphate | cytosol | 3.6.1.65 | WP_087619501.1 or WP_087620808.1 or WP_087621886.1 | -
5'-nucleotidase (dCMP) | DCMP + H2O → Deoxycytidine + Phosphate | cytosol | 3.1.3.89 | WP_087618968.1 or WP_087620784.1 | -
Nucleoside triphosphate pyrophosphorylase (ctp) | CTP + H2O → CMP + H+ + Diphosphate | cytosol | 3.6.1.8 | WP_087619501.1 or WP_087621886.1 | -
Diguanylate cyclase | 2 GTP → 2 Diphosphate + Cyclic diguanosine monophosphate | cytosol | - | WP_087618729.1 or WP_087618755.1 or WP_087619151.1 or WP_087620368.1 or WP_087620447.1 or WP_087621029.1 or WP_087621297.1 or WP_087621365.1 or WP_087621692.1 or WP_087621859.1 or WP_087621942.1 | -
GTP amine hydrolysis (spontaneous) | GTP + H+ + H2O → Ammonium + XTP | cytosol | - | none (spontaneous) | -
Nucleoside triphosphate pyrophosphorylase (xtp) | H2O + XTP → H+ + Diphosphate + Xanthosine 5'-phosphate | cytosol | 3.6.1.66 | WP_087619255.1 | -
Linear diguanylate phosphodiesterase | H2O + 5-Phosphoguanylyl(3->5)guanosine → 2 GMP + H+ | cytosol | - | - | -
Nucleoside-diphosphate kinase (ATP:GDP) | ATP + GDP ⇌ ADP + GTP | cytosol | 2.7.4.6 | WP_087619424.1 or WP_087621600.1 | -
Nucleoside-diphosphate kinase (ATP:UDP) | ATP + UDP ⇌ ADP + UTP | cytosol | 2.7.4.6 | WP_087619424.1 or WP_087621600.1 | -
Nucleoside triphosphate pyrophosphorylase (utp) | H2O + UTP → H+ + Diphosphate + UMP | cytosol | 3.6.1.8 | WP_087621886.1 | -
Nicotinate-nucleotide adenylyltransferase | ATP + H+ + Nicotinate D-ribonucleotide ⇌ Deamino-NAD+ + Diphosphate | cytosol | 2.7.7.18 | WP_087618795.1 | -
5'-nucleotidase (dIMP) | DIMP + H2O → Deoxyinosine + Phosphate | cytosol | - | WP_087620784.1 | -
5'-nucleotidase (CMP) | CMP + H2O → Cytidine + Phosphate | cytosol | 3.1.3.91 | WP_087618968.1 or WP_087620784.1 | -
5'-nucleotidase (AMP) | AMP + H2O → Adenosine + Phosphate | cytosol | 3.1.3.5 | WP_087618968.1 or WP_087620784.1 | -
Adenosine deaminase | Adenosine + H+ + H2O → Inosine + Ammonium | cytosol | 3.5.4.4 | WP_087620133.1 | -
Adenosine kinase | Adenosine + ATP → ADP + AMP + H+ | cytosol | 2.7.1.74 | WP_087621597.1 or WP_087621600.1 | -
Nucleoside-triphosphatase (GTP) | GTP + H2O → GDP + H+ + Phosphate | cytosol | 3.6.5.6 | WP_087619143.1 | -
Nucleoside triphosphate pyrophosphorylase (gtp) | GTP + H2O → GMP + H+ + Diphosphate | cytosol | 3.6.1.8 | WP_087620565.1 or WP_087621886.1 | -
Nucleoside triphosphate pyrophosphorylase (atp) | ATP + H2O → AMP + H+ + Diphosphate | cytosol | 3.6.1.8 | WP_087621886.1 | -
Ribonucleoside-diphosphate reductase (ADP) | ADP + Reduced thioredoxin → DADP + H2O + Oxidized thioredoxin | cytosol | 1.17.4.1 | WP_087618989.1 or WP_087621842.1 or (WP_087621695.1 and WP_087621696.1) | -
Deoxyadenylate kinase | ATP + DAMP ⇌ ADP + DADP | cytosol | 2.7.4.3 | WP_087618757.1 or WP_087621600.1 | -
Nucleoside-diphosphate kinase (ATP:dADP) | ATP + DADP ⇌ ADP + DATP | cytosol | 2.7.4.6 | WP_087619424.1 or WP_087621600.1 | -
Nucleoside triphosphate pyrophosphorylase (datp) | DATP + H2O → DAMP + H+ + Diphosphate | cytosol | 3.6.1.19 | WP_087621886.1 | -
5'-nucleotidase (dAMP) | DAMP + H2O → Deoxyadenosine + Phosphate | cytosol | 3.1.3.89 | WP_087618968.1 or WP_087620784.1 | -
Deoxyadenosine deaminase | Deoxyadenosine + H+ + H2O → Deoxyinosine + Ammonium | cytosol | 3.5.4.4 | WP_087620133.1 | -
Ribonucleoside-diphosphate reductase (GDP) | GDP + Reduced thioredoxin → DGDP + H2O + Oxidized thioredoxin | cytosol | 1.17.4.1 | WP_087618989.1 or WP_087621842.1 or (WP_087621695.1 and WP_087621696.1) | -
Deoxyguanylate kinase (dGMP:ATP) | ATP + DGMP ⇌ ADP + DGDP | cytosol | 2.7.4.8 | WP_087620914.1 | -
Nucleoside-diphosphate kinase (ATP:dGDP) | ATP + DGDP ⇌ ADP + DGTP | cytosol | 2.7.4.6 | WP_087619424.1 or WP_087621600.1 | -
Nucleoside triphosphate pyrophosphorylase (dgtp) | DGTP + H2O → DGMP + H+ + Diphosphate | cytosol | 3.6.1.19 | WP_087620565.1 or WP_087621886.1 | -
5'-nucleotidase (dGMP) | DGMP + H2O → Deoxyguanosine + Phosphate | cytosol | 3.1.3.89 | WP_087618968.1 or WP_087620784.1 | -
Nucleoside triphosphate tripolyhydrolase | DGTP + H2O → Deoxyguanosine + Inorganic triphosphate | cytosol | 3.1.5.1 | WP_087619863.1 | -
Ribonucleoside-diphosphate reductase (UDP) | Reduced thioredoxin + UDP → DUDP + H2O + Oxidized thioredoxin | cytosol | 1.17.4.1 | WP_087618989.1 or WP_087621842.1 or (WP_087621695.1 and WP_087621696.1) | -

Genes: WP_087619671.1, WP_087620133.1, WP_087621600.1, WP_087621597.1, WP_087619069.1, WP_087620335.1, WP_087620018.1, WP_087621631.1, WP_087619847.1, WP_087620042.1, WP_087620957.1, WP_087620040.1, WP_087618757.1, WP_087619048.1, WP_087620914.1, WP_087618729.1, WP_087618755.1, WP_087619151.1, WP_087620368.1, WP_087620447.1, WP_087621029.1, WP_087621297.1, WP_087621365.1, WP_087621692.1, WP_087621859.1, WP_087621942.1, WP_087620243.1, WP_087620263.1, WP_087620808.1, WP_087621886.1, WP_087618732.1, WP_087619713.1, WP_087621344.1, WP_087621345.1, WP_087619670.1, WP_087619424.1, WP_087618795.1, WP_087618968.1, WP_087620784.1, WP_087621526.1, WP_087619143.1, WP_087620565.1, WP_087619255.1, WP_087619501.1, WP_087619863.1, WP_087619667.1, WP_087619666.1, WP_087619669.1, WP_087621177.1, WP_087618989.1, WP_087621842.1, WP_087621695.1, WP_087621696.1, WP_087619264.1, WP_087620487.1, WP_087621578.1, WP_087621644.1, WP_087619668.1, WP_087618734.1, WP_087620870.1

Subsystem: Nucleotide Salvage Pathway